CIAO2A
Organism: Homo sapiens

Predicted complexes listed under this subunit:
- PLA2G6, NEIL2, CIAO2A [hu.MAP3]